External stimuli response > pathogen
Brassica oleracea, MapMan bin assignment (PLAZA 5.0)

Identifier: 26.9
Parent bin: External stimuli response
Child terms with annotated genes: External stimuli response > pathogen > pattern-triggered immunity (PTI) network (37); External stimuli response > pathogen > effector-triggered immunity (ETI) network (137); External stimuli response > pathogen > defense mechanisms (93)

External stimuli response > pathogen > pattern-triggered immunity (PTI) network (37):
BolC5t29330H BolC2t09204H BolC5t32917H BolC9t60157H BolC3t20953H BolC4t22454H BolC3t13526H BolC2t10770H BolC3t15012H BolC4t27338H BolC3t20787H BolC1t05430H BolC5t34481H BolC7t41327H BolC4t23727H BolC4t22411H BolC3t18077H BolC8t52574H BolC6t38639H BolC3t17876H BolC7t41055H BolC1t00358H BolC3t12652H BolC2t06042H BolC4t28206H
BolC7t46409H BolC3t15478H BolC2t06536H BolC1t00505H BolC9t59232H BolC6t39881H BolC2t06066H BolC8t50685H BolC6t39642H BolC4t23726H BolC9t58654H BolC9t55719H

External stimuli response > pathogen > effector-triggered immunity (ETI) network (137):
- BolC1t01320H
- BolC9t56270H
- BolC9t58912H
- BolC7t43893H
- BolC9t56290H
- BolC1t05781H
- BolC2t11466H
- BolC7t43892H
- BolC2t06460H
- BolC6t40332H
- BolC8t50383H
- BolC6t39759H
- BolC3t20531H
- BolC2t10776H
- BolC9t59385H
- BolC1t03170H
- BolC3t20666H
- BolC8t50581H
- BolC5t30302H
- BolC9t59861H
- BolC9t54755H
- BolC9t54737H
- BolC7t45679H
- BolC4t26219H
- BolC1t04105H
- BolC3t20484H
- BolC7t41371H
- BolC1t05785H
- BolC2t08555H
- BolC6t38569H
- BolC7t42764H
- BolC7t41430H
- BolC9t54031H
- BolC7t44188H
- BolC4t27626H
- BolC3t17726H
- BolC2t07699H
- BolC1t01789H
- BolC7t43322H
- BolC9t54881H
- BolC3t13284H
- BolC4t28019H
- BolC6t38571H
- BolC4t26443H
- BolC7t45211H
- BolC4t25908H
- BolC9t54734H
- BolC3t17412H
- BolC5t34947H
- BolC3t16450H
- BolC1t04321H
- BolC8t49937H
- BolC7t43359H
- BolC7t41569H
- BolC6t37182H
- BolC6t37185H
- BolC6t39760H
- BolC5t31058H
- BolC2t08156H
- BolC6t39758H
- BolC2t10782H
- BolC4t25640H
- BolC4t25372H
- BolC5t34314H
- BolC7t45802H
- BolC2t09093H
- BolC4t26259H
- BolC3t13285H
- BolC9t54581H
- BolC1t05573H
- BolC3t15883H
- BolC4t23378H
- BolC8t51507H
- BolC8t49881H
- BolC3t14611H
- BolC3t13142H
- BolC9t58697H
- BolC4t26218H
- BolC7t45546H
- BolC3t20478H
- BolC9t55731H
- BolC3t13513H
- BolC7t43520H
- BolC9t55611H
- BolC3t19953H
- BolC9t54743H
- BolC3t13506H
- BolC2t10946H
- BolC2t11903H
- BolC2t06942H
- BolC7t43336H
- BolC7t45646H
- BolC9t55730H
- BolC8t51577H
- BolC9t54555H
- BolC6t38561H
- BolC5t29526H
- BolC2t10831H
- BolC7t44194H
- BolC4t26446H
- BolC3t20969H
- BolC9t58752H
- BolC9t59302H
- BolC2t11218H
- BolC2t06924H
- BolC2t12531H
- BolC9t55729H
- BolC9t54568H
- BolC9t55625H
- BolC8t49442H
- BolC1t01762H
- BolC9t54567H
- BolC9t54742H
- BolC1t03515H
- BolC6t39761H
- BolC3t13846H
- BolC8t51927H
- BolC2t11729H
- BolC7t45222H
- BolC9t54744H
- BolC5t31066H
- BolC2t12532H
- BolC3t20212H
- BolC6t39108H
- BolC2t10788H
- BolC9t55126H
- BolC1t05440H
- BolC6t36932H
- BolC2t06889H
- BolC3t17865H
- BolC3t16511H
- BolC6t38567H
- BolC8t50887H
- BolC9t59956H
- BolC3t13076H
- BolC9t54941H
- BolC6t38565H

External stimuli response > pathogen > defense mechanisms (93):
BolC7t46163H, BolC6t35640H, BolC3t21132H, BolC3t16830H, BolC9t59725H, BolC7t46212H, BolC9t59729H, BolC7t46665H, BolC5t33949H, BolC1t02059H, BolC6t39829H, BolC4t26970H, BolC2t08072H, BolC9t53539H, BolC2t12358H, BolC4t24502H, BolC1t02118H, BolC5t34232H, BolC9t54613H, BolC2t11915H, BolC5t34230H, BolC8t48653H, BolC4t25827H, BolC6t36786H, BolC9t53429H,
BolC8t49576H, BolC3t21261H, BolC8t52787H, BolC6t38496H, BolC6t35637H, BolC9t57798H, BolC4t28173H, BolC6t39305H, BolC9t56289H, BolC1t05250H, BolC1t01214H, BolC4t25366H, BolC3t18200H, BolC4t25224H, BolC5t34229H, BolC3t18680H, BolC6t39666H, BolC3t12880H, BolC9t59731H, BolC9t59728H, BolC2t09339H, BolC2t07532H, BolC3t21204H, BolC6t37544H, BolC7t43808H,
BolC7t46213H, BolC1t02112H, BolC8t46923H, BolC6t38355H, BolC8t49554H, BolC8t46927H, BolC8t46929H, BolC4t22310H, BolC2t09340H, BolC2t06252H, BolC9t54323H, BolC7t46316H, BolC5t30468H, BolC2t06255H, BolC2t09341H, BolC9t59730H, BolC7t46664H, BolC4t25225H, BolC4t26939H, BolC9t55933H, BolC2t07234H, BolC2t11102H, BolC4t22495H, BolC8t50812H, BolC7t44663H,
BolC4t21893H, BolC5t34228H, BolC4t23386H, BolC1t03737H, BolC4t27109H, BolC3t15126H, BolC3t17875H, BolC6t36787H, BolC3t12881H, BolC7t46164H, BolC6t37896H, BolC4t24705H, BolC3t14916H, BolC5t30895H, BolC6t37892H, BolC3t21135H, BolC1t05260H, BolC5t34220H
